Organism: Paenibacillus albicereus. Proteins placed by automatic annotation (unreviewed entries).

Sub-pathway: IMP from 5-formamido-1-(5-phospho-D-ribosyl)imidazole-4-carboxamide
Step 1 of 1: IMP cyclohydrolase (EC 3.5.4.10); phosphoribosylaminoimidazolecarboxamide formyltransferase (EC 2.1.2.3). Genes: purH (HGI30_19855, A0A6H2H1J9)
  IMP + H2O = 5-formamido-1-(5-phospho-D-ribosyl)imidazole-4-carboxamide [RHEA:18445]
  (6R)-10-formyltetrahydrofolate + 5-amino-1-(5-phospho-beta-D-ribosyl)imidazole-4-carboxamide = 5-formamido-1-(5-phospho-D-ribosyl)imidazole-4-carboxamide + (6S)-5,6,7,8-tetrahydrofolate [RHEA:22192]

Sub-pathway: N(1)-(5-phospho-D-ribosyl)glycinamide from 5-phospho-alpha-D-ribose 1-diphosphate
Step 1 of 2: amidophosphoribosyltransferase (EC 2.4.2.14). Genes: purF (HGI30_19870, A0A6H2H499)
  5-phospho-beta-D-ribosylamine + L-glutamate + diphosphate = 5-phospho-alpha-D-ribose 1-diphosphate + L-glutamine + H2O [RHEA:14905]
Step 2 of 2: phosphoribosylamine--glycine ligase (EC 6.3.4.13). Genes: purD (HGI30_19850, A0A6H2H1J8)
  5-phospho-beta-D-ribosylamine + glycine + ATP = N(1)-(5-phospho-beta-D-ribosyl)glycinamide + ADP + phosphate + H(+) [RHEA:17453]

Sub-pathway: N(2)-formyl-N(1)-(5-phospho-D-ribosyl)glycinamide from N(1)-(5-phospho-D-ribosyl)glycinamide (10-formyl THF route)
Step 1 of 1: phosphoribosylglycinamide formyltransferase 1 (EC 2.1.2.2). Genes: purN (HGI30_19860, A0A6H2H1P7)
  N(1)-(5-phospho-beta-D-ribosyl)glycinamide + (6R)-10-formyltetrahydrofolate = N(2)-formyl-N(1)-(5-phospho-beta-D-ribosyl)glycinamide + (6S)-5,6,7,8-tetrahydrofolate + H(+) [RHEA:15053]

Sub-pathway: N(2)-formyl-N(1)-(5-phospho-D-ribosyl)glycinamide from N(1)-(5-phospho-D-ribosyl)glycinamide (formate route)
Step 1 of 1: phosphoribosylglycinamide formyltransferase 2 (EC 6.3.1.21). Genes: purT (HGI30_10560, A0A6H2GX21)
  N(1)-(5-phospho-beta-D-ribosyl)glycinamide + formate + ATP = N(2)-formyl-N(1)-(5-phospho-beta-D-ribosyl)glycinamide + ADP + phosphate + H(+) [RHEA:24829]

Sub-pathway: 5-amino-1-(5-phospho-D-ribosyl)imidazole from N(2)-formyl-N(1)-(5-phospho-D-ribosyl)glycinamide
Step 1 of 2: phosphoribosylformylglycinamidine synthase (EC 6.3.5.3). Genes: purL (HGI30_19875, A0A6H2H1N8), purS (HGI30_19885, A0A6H2H1U2)
  N(2)-formyl-N(1)-(5-phospho-beta-D-ribosyl)glycinamide + L-glutamine + ATP + H2O = 2-formamido-N(1)-(5-O-phospho-beta-D-ribosyl)acetamidine + L-glutamate + ADP + phosphate + H(+) [RHEA:17129]
Step 1 of 2: phosphoribosylformylglycinamidine synthase (EC 6.3.5.3); glutaminase (EC 3.5.1.2). Genes: purQ (HGI30_19880, A0A6H2H2K6)
  N(2)-formyl-N(1)-(5-phospho-beta-D-ribosyl)glycinamide + L-glutamine + ATP + H2O = 2-formamido-N(1)-(5-O-phospho-beta-D-ribosyl)acetamidine + L-glutamate + ADP + phosphate + H(+) [RHEA:17129]
  L-glutamine + H2O = L-glutamate + NH4(+) [RHEA:15889]
Step 2 of 2: phosphoribosylformylglycinamidine cyclo-ligase (EC 6.3.3.1). Genes: purM (HGI30_19865, A0A6H2H2C3)
  2-formamido-N(1)-(5-O-phospho-beta-D-ribosyl)acetamidine + ATP = 5-amino-1-(5-phospho-beta-D-ribosyl)imidazole + ADP + phosphate + H(+) [RHEA:23032]

Sub-pathway: 5-amino-1-(5-phospho-D-ribosyl)imidazole-4-carboxylate from 5-amino-1-(5-phospho-D-ribosyl)imidazole (N5-CAIR route)
Step 1 of 2: 5-(carboxyamino)imidazole ribonucleotide synthase (EC 6.3.4.18). Genes: purK (HGI30_19900, A0A6H2H1N9)
  5-amino-1-(5-phospho-beta-D-ribosyl)imidazole + hydrogencarbonate + ATP = 5-carboxyamino-1-(5-phospho-D-ribosyl)imidazole + ADP + phosphate + 2 H(+) [RHEA:19317]
Step 2 of 2: 5-(carboxyamino)imidazole ribonucleotide mutase (EC 5.4.99.18). Genes: purE (HGI30_19905, A0A6H2H1L0)
  5-carboxyamino-1-(5-phospho-D-ribosyl)imidazole + H(+) = 5-amino-1-(5-phospho-D-ribosyl)imidazole-4-carboxylate [RHEA:13193]

Sub-pathway: 5-amino-1-(5-phospho-D-ribosyl)imidazole-4-carboxamide from 5-amino-1-(5-phospho-D-ribosyl)imidazole-4-carboxylate
Step 1 of 2: phosphoribosylaminoimidazolesuccinocarboxamide synthase (EC 6.3.2.6). Genes: purC (HGI30_19890, A0A6H2H1M4)
  5-amino-1-(5-phospho-D-ribosyl)imidazole-4-carboxylate + L-aspartate + ATP = (2S)-2-[5-amino-1-(5-phospho-beta-D-ribosyl)imidazole-4-carboxamido]succinate + ADP + phosphate + 2 H(+) [RHEA:22628]
Step 2 of 2: adenylosuccinate lyase (EC 4.3.2.2). Genes: purB (HGI30_19895, A0A6H2H1K5)
  (2S)-2-[5-amino-1-(5-phospho-beta-D-ribosyl)imidazole-4-carboxamido]succinate = 5-amino-1-(5-phospho-beta-D-ribosyl)imidazole-4-carboxamide + fumarate [RHEA:23920]
  N(6)-(1,2-dicarboxyethyl)-AMP = fumarate + AMP [RHEA:16853]

Sub-pathway: formate from 10-formyl-5,6,7,8-tetrahydrofolate
Step 1 of 1: formyltetrahydrofolate deformylase (EC 3.5.1.10). Genes: purU (HGI30_06735, A0A6H2GV19)
  (6R)-10-formyltetrahydrofolate + H2O = (6S)-5,6,7,8-tetrahydrofolate + formate + H(+) [RHEA:19833]

Pathway: IMP biosynthesis via de novo pathway (purine metabolism) in Paenibacillus albicereus.
